# Protein modification > phosphorylation > protein tyrosine phosphatase (PTP) superfamily

Organism: Trifolium pratense
Source: MapMan bin assignment (PLAZA 5.0)

Protein modification > phosphorylation > protein tyrosine phosphatase (PTP) superfamily > classical PTP phosphatase (2):
TPR.G15698, TPR.G15693

Protein modification > phosphorylation > protein tyrosine phosphatase (PTP) superfamily > PTP phosphatase (LMW) (2):
TPR.G15571, TPR.G9708

Protein modification > phosphorylation > protein tyrosine phosphatase (PTP) superfamily > PTP phosphatase (SSU72) (1):
TPR.G14843

Protein modification > phosphorylation > protein tyrosine phosphatase (PTP) superfamily > atypical PTP phosphatase (PFA-DSP) (3):
- TPR.G30353
- TPR.G37050
- TPR.G25659

Identifier: 18.4.24
Parent bin: Protein modification > phosphorylation
Child terms with annotated genes: Protein modification > phosphorylation > protein tyrosine phosphatase (PTP) superfamily > classical PTP phosphatase (2); Protein modification > phosphorylation > protein tyrosine phosphatase (PTP) superfamily > PTP phosphatase (LMW) (2); Protein modification > phosphorylation > protein tyrosine phosphatase (PTP) superfamily > PTP phosphatase (SSU72) (1); Protein modification > phosphorylation > protein tyrosine phosphatase (PTP) superfamily > atypical PTP phosphatase (PFA-DSP) (3)
